A KEGG organism pathway
Organism: Rhodomicrobium lacus (Prokaryotes > Bacteria > Alphaproteobacteria > Rhodomicrobium)
Projected from a reference pathway through KEGG orthologs, so not all of it need apply to this organism.
Only part of this genome's gene assignments is listed here.

Interactions and regulation (reference wiring, genes placed by orthology):
Key: -> activation, -| inhibition, => induced expression, =| repressed expression, --- binding, -+- dissociation, ..> indirect effect, -/- lost interaction, ... state change.
QMO75_03445 [acrA]/QMO75_13365 [acrA]/QMO75_14005 [acrA] --- QMO75_03450 [acrB]/QMO75_13370 [acrB]
the complex of QMO75_03445 [acrA]/QMO75_13365 [acrA]/QMO75_14005 [acrA] + QMO75_03450 [acrB]/QMO75_13370 [acrB] --- QMO75_07040 [tolC]
lpxA -> KDO2-lipid A

Genes:
lpxA (QMO75_14980): acyl-ACP--UDP-N-acetylglucosamine O-acyltransferase [K00677; EC 2.3.1.129]
QMO75_11320: N-acetylmuramoyl-L-alanine amidase [K01448; EC 3.5.1.28]
QMO75_03445: efflux RND transporter periplasmic adaptor subunit [K03585]
QMO75_13365: efflux RND transporter periplasmic adaptor subunit [K03585]
QMO75_14005: efflux RND transporter periplasmic adaptor subunit [K03585]
QMO75_01060: Do family serine endopeptidase [K04771; EC 3.4.21.107]
QMO75_03295: trypsin-like peptidase domain-containing protein [K04771; EC 3.4.21.107]
QMO75_13800: trypsin-like peptidase domain-containing protein [K04771; EC 3.4.21.107]
QMO75_13895: Do family serine endopeptidase [K04771; EC 3.4.21.107]
QMO75_07040: TolC family outer membrane protein [K12340]
QMO75_00850: SMR family transporter [K12962]
QMO75_03450: efflux RND transporter permease subunit [K18138]
QMO75_13370: multidrug efflux RND transporter permease subunit [K18138]

The pathway described above: Cationic antimicrobial peptide (CAMP) resistance - Rhodomicrobium lacus
KEGG pathway rlac01503
Class: Human Diseases > Drug resistance: antimicrobial
